Cell cycle organisation > organelle division > plastid division > FtsZ ring placement
Ceratophyllum demersum, MapMan bin assignment (PLAZA 5.0)

Identifier: 13.6.1.2
Parent bin: Cell cycle organisation > organelle division > plastid division
Child terms with annotated genes: Cell cycle organisation > organelle division > plastid division > FtsZ ring placement > assembly factor (MinD) (2); Cell cycle organisation > organelle division > plastid division > FtsZ ring placement > MinD-interacting factor (MCD1) (1); Cell cycle organisation > organelle division > plastid division > FtsZ ring placement > assembly factor (MinE) (1); Cell cycle organisation > organelle division > plastid division > FtsZ ring placement > assembly factor (ARC3) (2); Cell cycle organisation > organelle division > plastid division > FtsZ ring placement > assembly regulator (ARC6) (1); Cell cycle organisation > organelle division > plastid division > FtsZ ring placement > assembly regulator (PARC6) (1)

Cell cycle organisation > organelle division > plastid division > FtsZ ring placement > assembly factor (MinD) (2):
- CDE02G4387
- CDE11G0334

Cell cycle organisation > organelle division > plastid division > FtsZ ring placement > MinD-interacting factor (MCD1) (1):
CDE04G2669

Cell cycle organisation > organelle division > plastid division > FtsZ ring placement > assembly factor (MinE) (1):
- CDE04G2021

Cell cycle organisation > organelle division > plastid division > FtsZ ring placement > assembly factor (ARC3) (2):
CDE04G0645 CDE04G1248

Cell cycle organisation > organelle division > plastid division > FtsZ ring placement > assembly regulator (ARC6) (1):
- CDE05G0602

Cell cycle organisation > organelle division > plastid division > FtsZ ring placement > assembly regulator (PARC6) (1):
CDE04G2352
